Pathway: mTOR signaling pathway - Eupeodes corollae
KEGG pathway ecoe04150
Organism: Eupeodes corollae (Eukaryotes > Animals > Insects > Diptera)
Genes are placed on KEGG's reference pathway by orthology. The organism may not use every step.
Class: Environmental Information Processing > Signal transduction

The mammalian (mechanistic) target of rapamycin (mTOR) is a highly conserved serine/threonine protein kinase, which exists in two complexes termed mTOR complex 1 (mTORC1) and 2 (mTORC2). mTORC1 contains mTOR, Raptor, PRAS40, Deptor, mLST8, Tel2 and Tti1. mTORC1 is activated by the presence of growth factors, amino acids, energy status, stress and oxygen levels to regulate several biological processes, including lipid metabolism, autophagy, protein synthesis and ribosome biogenesis. On the other hand, mTORC2, which consists of mTOR, mSin1, Rictor, Protor, Deptor, mLST8, Tel2 and Tti1, responds to growth factors and controls cytoskeletal organization, metabolism and survival.

[Interactions and regulation (reference wiring, genes placed by orthology)]
* mio group (mio, Nup44A, Wdr24, Wdr59, Sec13) inhibits Iml1/Nprl2/Nprl3.
* Iml1/Nprl2/Nprl3 inhibits RagA-B.
* RagA-B binds RagC-D.
* mnd/JhI-21/gb binds CD98hc.
* AMP activates AMPKalpha.
* AMPKalpha activates the complex of Tsc1/gig + TBC1d7 by phosphorylation.
* AMPKalpha inhibits Tor by phosphorylation.
* The complex of Tsc1/gig + TBC1d7 inhibits Rheb.
* Rheb activates Tor.
* Tor binds Lst8, 129944055 [RAPTOR] and Tti1.
* Tor activates Lpin and S6k by phosphorylation.
* Tor inhibits Atg1 by phosphorylation.
* S6k activates eIF4B and RpS6 by phosphorylation.
* The complex of Lkb1 + Stlk + Mo25 activates AMPKalpha by phosphorylation.
* Vha55 group (Vha55, Vha44, Vha36-1, Vha26, Vha14-1, Vha13, VhaSFD, 129949363 [ATPeV1A], 129949428 [ATPeV1A], 129949990 [ATPeV1A]) activates Lamtor1 group (Lamtor1, Lamtor2, Lamtor3, Lamtor4, Lamtor5).
* Lamtor1 group activates the complex of RagA-B + RagC-D.
* The complex of RagA-B + RagC-D activates Tor.
* 129945629 [FNIP2] binds BHD.
* The complex of BHD + 129945629 [FNIP2] activates the complex of RagA-B + RagC-D.
* Skp2 inhibits RagA-B by ubiquitination.
* wg group (wg, Wnt5, Wnt6, wntD, Wnt10) activates the complex of fz group (fz, fz4, fz2, 129946086 [FZDN]) + arr.
* The complex of fz group + arr activates dsh.
* dsh inhibits sgg.
* sgg activates the complex of Tsc1/gig + TBC1d7 by phosphorylation.
* fz group binds arr.
* IKKbeta inhibits the complex of Tsc1/gig + TBC1d7 by phosphorylation.
* 129944045 [INS] group (129944045 [INS], 129944100 [INS], 129944174 [INS], 129944717 [INS], 129944718 [INS], 129946663 [INS], 129948147 [INS], 129948215 [INS], 129948286 [INS], 129948376 [INS], 129948475 [INS], 129951004 [INS], 129952867 [INS]) activates 129939889 [IGF1R].
* 129939889 [IGF1R] activates drk.
* drk activates Sos.
* Sos activates Ras85D.
* Ras85D activates 129939619 [BRAF].
* 129939619 [BRAF] activates Dsor1 by phosphorylation.
* Dsor1 activates rl by phosphorylation.
* rl activates S6kII by phosphorylation.
* rl inhibits the complex of Tsc1/gig + TBC1d7 by phosphorylation.
* S6kII inhibits the complex of Tsc1/gig + TBC1d7 by phosphorylation.
* Pi3K92E activates Phosphatidylinositol-3,4,5-trisphosphate.
* Pi3K92E activates Tor by phosphorylation.
* Phosphatidylinositol-3,4,5-trisphosphate activates Pdk1.
* Pdk1 activates Akt by phosphorylation.
* Akt inhibits the complex of Tsc1/gig + TBC1d7 by phosphorylation.
* Tor binds rictor.
* Tor activates Rho1 and inaC/129942947 [PRKCA] by phosphorylation.
* rictor binds Sin1.

[Genes]
* mnd (129941354): Y+L amino acid transporter 2 [K13780]
* JhI-21 (129949038): large neutral amino acids transporter small subunit 1 [K13780]
* gb (129954060): Y+L amino acid transporter 2 [K13780]
* CD98hc (129942689): uncharacterized protein LOC129942689 isoform X1 [K06519]
* 129949363: V-type proton ATPase catalytic subunit A-like [K02145; EC 7.1.2.2]
* 129949428: V-type proton ATPase catalytic subunit A [K02145; EC 7.1.2.2]
* 129949990: V-type proton ATPase catalytic subunit A-like [K02145; EC 7.1.2.2]
* Vha55 (129953420): V-type proton ATPase subunit B [K02147]
* Vha44 (129952190): V-type proton ATPase subunit C isoform X1 [K02148]
* Vha36-1 (129947420): V-type proton ATPase subunit D 1 [K02149]
* Vha26 (129938622): V-type proton ATPase subunit E [K02150]
* Vha14-1 (129939538): V-type proton ATPase subunit F 1 [K02151]
* Vha13 (129945763): V-type proton ATPase subunit G [K02152]
* VhaSFD (129948905): V-type proton ATPase subunit H isoform X1 [K02144]
* Lamtor1 (129942066): uncharacterized protein LOC129942066 [K20397]
* Lamtor2 (129952206): ragulator complex protein LAMTOR2 homolog [K20398]
* Lamtor3 (129951160): ragulator complex protein LAMTOR3 homolog [K04370]
* Lamtor4 (129944572): ragulator complex protein LAMTOR4 homolog [K20399]
* Lamtor5 (129946564): uncharacterized protein LOC129946564 [K16344]
* BHD (129946711): folliculin [K09594]
* 129945629: folliculin-interacting protein 2 [K20401]
* RagA-B (129940041): ras-related GTP-binding protein A [K16185]
* RagC-D (129951681): ras-related GTP-binding protein C [K16186]
* mio (129952075): GATOR complex protein MIOS [K20407]
* Nup44A (129949892): nucleoporin seh1 [K14299]
* Wdr24 (129941686): GATOR complex protein WDR24 isoform X1 [K20408]
* Wdr59 (129951515): GATOR complex protein Wdr59 [K20409]
* Sec13 (129941893): protein SEC13 homolog [K14004]
* Iml1 (129947869): GATOR complex protein Iml1 isoform X1 [K20404]
* Nprl2 (129945835): GATOR complex protein NPRL2 [K20405]
* Nprl3 (129940401): GATOR complex protein NPRL3 [K20406]
* Skp2 (129940974): S-phase kinase-associated protein 2 isoform X1 [K03875]
* 129944055: uncharacterized protein LOC129944055 isoform X1 [K07204]
* Tor (129949332): serine/threonine-protein kinase Tor [K07203; EC 2.7.11.1]
* Lst8 (129945637): protein LST8 homolog [K08266]
* Tti1 (129942000): TELO2-interacting protein 1 homolog [K20403]
* Lpin (129950893): phosphatidate phosphatase LPIN3 isoform X1 [K15728; EC 3.1.3.4]
* Atg1 (129941487): serine/threonine-protein kinase unc-51 [K08269; EC 2.7.11.1]
* eIF4EHP (129939088): eukaryotic translation initiation factor 4E type 2 [K03259]
* eIF4E1 (129946462): eukaryotic translation initiation factor 4E1 isoform X1 [K03259]
* S6k (129944096): ribosomal protein S6 kinase beta-1 [K04688; EC 2.7.11.1]
* eIF4B (129953931): eukaryotic translation initiation factor 4B [K03258]
* RpS6 (129947394): 40S ribosomal protein S6 [K02991]
* Stlk (129951103): putative serine/threonine-protein kinase STE20-like [K08271]
* Lkb1 (129940239): serine/threonine-protein kinase STK11 [K07298; EC 2.7.11.1]
* Mo25 (129946123): protein Mo25 [K08272]
* AMPKalpha (129953784): 5'-AMP-activated protein kinase catalytic subunit alpha-2 [K07198; EC 2.7.11.31]
* Tsc1 (129938886): hamartin [K07206]
* gig (129941209): tuberin [K07207]
* TBC1d7 (129938860): TBC1 domain family member 7 [K20396]
* Rheb (129953946): GTP-binding protein Rheb homolog [K07208]
* wg (129950953): protein Wnt-1 [K03209]
* Wnt5 (129949169): protein Wnt-5 [K00444]
* Wnt6 (129952088): protein Wnt-6 [K00445]
* wntD (129942685): wnt inhibitor of Dorsal protein [K00714]
* Wnt10 (129950744): protein Wnt-10b [K01357]
* fz (129938509): frizzled [K02432]
* fz4 (129952916): frizzled-4 [K02354]
* fz2 (129943028): frizzled-2 [K02375]
* 129946086: frizzled-3 [K04690]
* arr (129942569): low-density lipoprotein receptor-related protein 6 [K03068]
* dsh (129953273): segment polarity protein dishevelled isoform X1 [K02353]
* sgg (129946364): protein kinase shaggy isoform X1 [K03083; EC 2.7.11.26]
* IKKbeta (129939931): inhibitor of nuclear factor kappa-B kinase subunit beta [K07209; EC 2.7.11.10]
* 129944045: bombyxin A-1 homolog [K04526]
* 129944100: LIRP-like [K04526]
* 129944174: insulin-like [K04526]
* 129944717: probable insulin-like peptide 3 [K04526]
* 129944718: probable insulin-like peptide 3 [K04526]
* 129946663: probable insulin-like peptide 3 [K04526]
* 129948147: probable insulin-like peptide 5 [K04526]
* 129948215: probable insulin-like peptide 5 [K04526]
* 129948286: probable insulin-like peptide 3 [K04526]
* 129948376: probable insulin-like peptide 1 [K04526]
* 129948475: probable insulin-like peptide 1 [K04526]
* 129951004: uncharacterized protein LOC129951004 [K04526]
* 129952867: bombyxin A-3 homolog [K04526]
* 129939889: insulin-like receptor isoform X1 [K05087; EC 2.7.10.1]
* drk (129938362): growth factor receptor-bound protein 2 [K04364]
* Sos (129949765): protein son of sevenless isoform X1 [K03099]
* Ras85D (129938974): ras-like protein 1 [K07827]
* 129939619: raf homolog serine/threonine-protein kinase Raf isoform X1 [K04365; EC 2.7.11.1]
* Dsor1 (129947540): dual specificity mitogen-activated protein kinase kinase dSOR1 isoform X1 [K04368; EC 2.7.12.2]
* rl (129948977): mitogen-activated protein kinase ERK-A [K04371; EC 2.7.11.24]
* S6kII (129947270): ribosomal protein S6 kinase 2 beta [K04373; EC 2.7.11.1]
* Pi3K92E (129940010): phosphatidylinositol 4,5-bisphosphate 3-kinase catalytic subunit beta isoform [K00922; EC 2.7.1.153]
* Pdk1 (129946054): 3-phosphoinositide-dependent protein kinase 1 isoform X1 [K06276; EC 2.7.11.1]
* Akt (129938459): RAC serine/threonine-protein kinase [K04456; EC 2.7.11.1]
* Sin1 (129951752): stress-activated map kinase-interacting protein 1 [K20410]
* rictor (129945367): rapamycin-insensitive companion of mTOR isoform X1 [K08267]
* Rho1 (129949241): ras-like GTP-binding protein Rho1 isoform X1 [K04513]
* inaC (129942474): protein kinase C, eye isozyme [K02677; EC 2.7.11.13]
* 129942947: protein kinase C, brain isozyme isoform X1 [K02677; EC 2.7.11.13]
